A KEGG organism pathway
Organism: Sarcophilus harrisii (Tasmanian devil) (Eukaryotes > Animals > Mammals > other Metatheria)
Genes are placed on KEGG's reference pathway by orthology. The organism may not use every step.

## Interactions and regulation (reference wiring, genes placed by orthology)
- Key: -> activation, -| inhibition, => induced expression, =| repressed expression, --- binding, -+- dissociation, ..> indirect effect, -/- lost interaction, ... state change.
- RET/CCDC6/NCOA4 ..> HRAS group (HRAS, KRAS, NRAS, 100929168 [HRAS], 100927252 [KRAS], 100929426 [KRAS])
- HRAS group -> BRAF
- BRAF -> MAP2K1/MAP2K2 (phosphorylation)
- MAP2K1/MAP2K2 -> MAPK1/MAPK3 (phosphorylation)
- NTRK1 group (NTRK1, TPM3, TPR, TFG) ..> HRAS group
- PPARG/PAX8 --- RXRA/RXRB/RXRG
- TP53 -/- CDKN1A; GADD45B/GADD45G/GADD45A; BAK1; DDB2; POLK
- CTNNB1 -+- CDH1
- CTNNB1 -> TCF7 group (TCF7, TCF7L1, TCF7L2, LEF1)
- TCF7 group => MYC; CCND1

## Genes
- MAPK1 (100913231): mitogen-activated protein kinase 1 isoform X1 [K04371; EC 2.7.11.24]
- RXRB (100914649): retinoic acid receptor RXR-beta isoform X2 [K08525]
- KRAS (100915526): GTPase KRas isoform X1 [K07827]
- TFG (100916189): protein TFG isoform X1 [K09292]
- DDB2 (100916232): DNA damage-binding protein 2 [K10140]
- NTRK1 (100916388): high affinity nerve growth factor receptor [K03176; EC 2.7.10.1]
- BAK1 (100916731): bcl-2 homologous antagonist/killer isoform X2 [K14021]
- TPM3 (100916994): tropomyosin alpha-3 chain isoform X1 [K09290]
- MAP2K2 (100917396): dual specificity mitogen-activated protein kinase kinase 2 isoform X1 [K04369; EC 2.7.12.2]
- CCND1 (100917462): G1/S-specific cyclin-D1 [K04503]
- NCOA4 (100918319): nuclear receptor coactivator 4 [K09289]
- CDH1 (100920258): cadherin-1 [K05689]
- GADD45B (100920439): growth arrest and DNA damage-inducible protein GADD45 beta [K04402]
- MYC (100921308): myc proto-oncogene protein [K04377]
- MAP2K1 (100921899): dual specificity mitogen-activated protein kinase kinase 1 isoform X1 [K04368; EC 2.7.12.2]
- TP53 (100922473): cellular tumor antigen p53 isoform X1 [K04451]
- TCF7L1 (100922609): transcription factor 7-like 1 [K04490]
- TCF7L2 (100922675): transcription factor 7-like 2 isoform X11 [K04491]
- POLK (100923657): DNA polymerase kappa isoform X1 [K03511; EC 2.7.7.7]
- PAX8 (100924183): paired box protein Pax-8 isoform X1 [K09293]
- CCDC6 (100926427): LOW QUALITY PROTEIN: coiled-coil domain-containing protein 6 [K09288]
- TPR (100926491): nucleoprotein TPR isoform X1 [K09291]
- CDKN1A (100926666): cyclin-dependent kinase inhibitor 1 [K06625]
- RXRA (100926708): retinoic acid receptor RXR-alpha isoform X3 [K08524]
- GADD45G (100926902): growth arrest and DNA damage-inducible protein GADD45 gamma [K04402]
- RET (100927200): proto-oncogene tyrosine-protein kinase receptor Ret [K05126; EC 2.7.10.1]
- 100927252: ras-related protein Rab-26-like [K07827]
- NRAS (100928986): GTPase NRas [K07828]
- 100929168: ras-like protein [K02833]
- 100929426: ras protein let-60-like [K07827]
- TCF7 (100930141): transcription factor 7 isoform X1 [K02620]
- CTNNB1 (100930636): catenin beta-1 isoform X1 [K02105]
- RXRG (100932014): retinoic acid receptor RXR-gamma isoform X1 [K08526]
- PPARG (100934154): peroxisome proliferator-activated receptor gamma isoform X1 [K08530]
- MAPK3 (100934330): mitogen-activated protein kinase 3 [K04371; EC 2.7.11.24]
- LEF1 (100934638): lymphoid enhancer-binding factor 1 isoform X1 [K04492]
- BRAF (100934801): serine/threonine-protein kinase B-raf isoform X1 [K04365; EC 2.7.11.1]
- HRAS (116419913): GTPase HRas [K02833]
- GADD45A (116423727): growth arrest and DNA damage-inducible protein GADD45 alpha [K04402]

Name of this pathway: Thyroid cancer - Sarcophilus harrisii (Tasmanian devil)
KEGG pathway shr05216
Class: Human Diseases > Cancer: specific types

Thyroid cancer is the most common endocrine malignancy and accounts for the majority of endocrine cancer- related deaths each year. More than 95% of thyroid carcinomas are derived from follicular cells. Their behavior varies from the indolent growing, well-differentiated papillary and follicular carcinomas (PTC and FTC, respectively) to the extremely aggressive undifferentiated carcinoma (UC). Somatic rearrangements of RET and TRK are almost exclusively found in PTC and may be found in early stages. The most distinctive molecular features of FTC are the prominence of aneuploidy and the high prevalence of RAS mutations and PAX8-PPAR{gamma} rearrangements. p53 seems to play a crucial role in the dedifferentiation process of thyroid carcinoma.

## Diseases
- Thyroid cancer (H00032)

## Related pathways
- PPAR signaling pathway; MAPK signaling pathway; p53 signaling pathway; Wnt signaling pathway; Adherens junction
